Organism: Chromobacterium sinusclupearum. Proteins placed by automatic annotation (unreviewed entries).

Sub-pathway: L-homoserine from L-aspartate
Step 1 of 3: aspartate kinase (EC 2.7.2.4). Genes: C2134_05730 (A0A2K4MRH3)
  L-aspartate + ATP = 4-phospho-L-aspartate + ADP [RHEA:23776]
Step 2 of 3: aspartate-semialdehyde dehydrogenase (EC 1.2.1.11). Genes: asd (C2134_18660, A0A2K4MJF1)
  L-aspartate 4-semialdehyde + phosphate + NADP(+) = 4-phospho-L-aspartate + NADPH + H(+) [RHEA:24284]

Sub-pathway: O-succinyl-L-homoserine from L-homoserine
Step 1 of 1: homoserine O-succinyltransferase (EC 2.3.1.46). Genes: metXS (C2134_16425, A0A2K4MJZ4)
  L-homoserine + succinyl-CoA = O-succinyl-L-homoserine + CoA [RHEA:22008]

Sub-pathway: L-homocysteine from O-succinyl-L-homoserine
Step 1 of 1. Genes: metZ (C2134_12050, A0A2K4MM59)
  O-succinyl-L-homoserine + hydrogen sulfide = L-homocysteine + succinate [RHEA:27826]

Sub-pathway: L-methionine from L-homocysteine (MetE route)
Step 1 of 1: 5-methyltetrahydropteroyltriglutamate--homocysteine S-methyltransferase (EC 2.1.1.14). Genes: metE (C2134_11315, A0A2K4MNF3), metE (C2134_07010, A0A2K4MQI3)
  5-methyltetrahydropteroyltri-L-glutamate + L-homocysteine = tetrahydropteroyltri-L-glutamate + L-methionine [RHEA:21196]

Sub-pathway: L-methionine from L-homocysteine (MetH route)
Step 1 of 1: methionine synthase (EC 2.1.1.13). Genes: C2134_15260 (A0A2K4MLS4)
  (6S)-5-methyl-5,6,7,8-tetrahydrofolate + L-homocysteine = (6S)-5,6,7,8-tetrahydrofolate + L-methionine [RHEA:11172]

Not placed at a step:
Other members. Genes: C2134_05850 (A0A2K4MR80)

Pathway: L-methionine biosynthesis via de novo pathway (amino-acid biosynthesis) in Chromobacterium sinusclupearum.
